Biosynthesis of unsaturated fatty acids - Candidatus Pelagisphaera phototrophica
KEGG pathway ppht01040
Organism: Candidatus Pelagisphaera phototrophica (Prokaryotes > Bacteria > Verrucomicrobiota > Pelagisphaera)
The steps and any description are KEGG's general ones. This genome's genes are matched to them by orthology.
Class: Metabolism > Lipid metabolism

[Reactions]
- Palmitoyl-CoA => Hexadecanoic acid. Palmitoyl-CoA + H2O <=> CoA + Hexadecanoic acid (R01274, EC 3.1.2.2, 3.1.2.-). Catalysed by acyl-CoA thioesterase I: GA004_09735.
- Stearoyl-CoA => Oleoyl-CoA. Stearoyl-CoA + 2 Ferrocytochrome b5 + Oxygen + 2 H+ <=> Oleoyl-CoA + 2 Ferricytochrome b5 + 2 H2O (R02222, EC 1.14.19.1). Catalysed by stearoyl-CoA desaturase (Delta-9 desaturase): GA004_10190, GA004_17660.
- Palmitoyl-CoA => Palmitoleoyl-CoA. Palmitoyl-CoA + 2 Ferrocytochrome b5 + Oxygen + 2 H+ <=> Palmitoleoyl-CoA + 2 Ferricytochrome b5 + 2 H2O (R12173, EC 1.14.19.1). Catalysed by stearoyl-CoA desaturase (Delta-9 desaturase): GA004_10190, GA004_17660.
